A KEGG organism pathway
Organism: Micromonospora chalcea (Prokaryotes > Bacteria > Actinomycetota > Micromonospora)
Genes are placed on KEGG's reference pathway by orthology. The organism may not use every step.

## Reactions
* dTDP-glucose => dTDP-4-oxo-6-deoxy-D-glucose. dTDP-glucose <=> dTDP-4-oxo-6-deoxy-D-glucose + H2O (R06513, EC 4.2.1.46). Catalysed by dTDP-glucose 4,6-dehydratase: PVK74_20600, rfbB (PVK74_27150).
* dTDP-4-oxo-6-deoxy-D-glucose => dTDP-3,4-dioxo-2,6-dideoxy-D-glucose. dTDP-4-oxo-6-deoxy-D-glucose <=> dTDP-3,4-dioxo-2,6-dideoxy-D-glucose + H2O (R05518, EC 4.2.1.159). Catalysed by dTDP-4-dehydro-6-deoxy-alpha-D-glucopyranose 2,3-dehydratase: PVK74_00245.
* dTDP-3,4-dioxo-2,6-dideoxy-D-glucose => dTDP-3-amino-2,3,6-trideoxy-4-keto-D-glucose. dTDP-3,4-dioxo-2,6-dideoxy-D-glucose + L-Glutamate <=> dTDP-3-amino-2,3,6-trideoxy-4-keto-D-glucose + 2-Oxoglutarate (R06631, EC 2.6.1.-). Catalysed by dTDP-3-amino-2,3,6-trideoxy-4-keto-D-glucose/dTDP-3-amino-3,4,6-trideoxy-alpha-D-glucose/dTDP-2,6-dideoxy-D-kanosamine transaminase: PVK74_00295.
* dTDP-3-amino-2,3,6-trideoxy-4-keto-D-glucose => dTDP-3-amino-2,3,6-trideoxy-C-methyl-D-erythro-hexopyranos-4-ulose. dTDP-3-amino-2,3,6-trideoxy-4-keto-D-glucose + S-Adenosyl-L-methionine <=> dTDP-3-amino-2,3,6-trideoxy-C-methyl-D-erythro-hexopyranos-4-ulose + S-Adenosyl-L-homocysteine (R06627). Catalysed by methylation protein EvaC: PVK74_00270.
* 3,5-Dihydroxyphenylglyoxylate => 3,5-Dihydroxy-phenylglycine. 3,5-Dihydroxy-phenylglycine + 2-Oxoglutarate <=> 3,5-Dihydroxyphenylglyoxylate + L-Glutamate (R06634, EC 2.6.1.103). Catalysed by (S)-3,5-dihydroxyphenylglycine transaminase: PVK74_07580.
* L-Tyrosine + 4-Hydroxyphenylglyoxylate => 3-(4-Hydroxyphenyl)pyruvate + L-4-Hydroxyphenylglycine. 4-Hydroxyphenylglyoxylate + L-Tyrosine <=> L-4-Hydroxyphenylglycine + 3-(4-Hydroxyphenyl)pyruvate (R06626, EC 2.6.1.103). Catalysed by (S)-3,5-dihydroxyphenylglycine transaminase: PVK74_07580.
* 3-(4-Hydroxyphenyl)pyruvate => (S)-4-Hydroxymandelate. 3-(4-Hydroxyphenyl)pyruvate + Oxygen <=> (S)-4-Hydroxymandelate + CO2 (R06632, EC 1.13.11.46). Catalysed by 4-hydroxymandelate synthase: hppD (PVK74_07655).
* (S)-4-Hydroxymandelate => 4-Hydroxyphenylglyoxylate. (S)-4-Hydroxymandelate + Oxygen <=> 4-Hydroxyphenylglyoxylate + Hydrogen peroxide (R06633, EC 1.1.3.46). Catalysed by 4-hydroxymandelate oxidase: PVK74_07585, PVK74_09870.

## Other genes on the map
* PVK74_10465: glycosyltransferase [K16444; EC 2.4.1.310]

This pathway is Biosynthesis of vancomycin group antibiotics - Micromonospora chalcea.
KEGG pathway mchl01055
Class: Metabolism > Metabolism of terpenoids and polyketides
